16bestgem Ectocarpus fasciculatus MALE: sucrose biosynthesis I (from photosynthesis)
Organism: Ectocarpus fasciculatus
5 reactions and 43 genes.

1. 1,6-Diphosphofructose aldolase
   β-D-fructofuranose 1,6-bisphosphate ⇌ D-glyceraldehyde 3-phosphate + glycerone phosphate  (cytosol)
   Genes: (E_fasciculatus_M_contig110_1484_1) or (E_fasciculatus_M_contig665_16200_1 and E_fasciculatus_M_contig341_11158_1) or (E_fasciculatus_M_contig138_3173_1) or (E_fasciculatus_M_contig208_6882_1) or (E_fasciculatus_M_contig64_15943_1) or (E_fasciculatus_M_contig190_5975_1) or (E_fasciculatus_M_contig202_6715_1) or (E_fasciculatus_M_contig25_8432_1) or (E_fasciculatus_M_contig252_8456_1) or (E_fasciculatus_M_contig4_12369_1) or (E_fasciculatus_M_contig665_16200_1 and E_fasciculatus_M_contig341_11158_1 and E_fasciculatus_M_contig138_3173_1) or (E_fasciculatus_M_contig190_5975_1 and E_fasciculatus_M_contig25_8432_1) or (E_fasciculatus_M_contig2_6420_1) or (E_fasciculatus_M_contig665_16200_1 and E_fasciculatus_M_contig138_3173_1 and E_fasciculatus_M_contig341_11158_1 and E_fasciculatus_M_contig665_16199_1) or (E_fasciculatus_M_contig188_5744_1)

2. D-Glyceraldehyde-3-phosphate:NAD+ oxidoreductase(phosphorylating)
   D-glyceraldehyde 3-phosphate + phosphate + NAD+ ⇌ H+ + 3-phospho-D-glyceroyl phosphate + NADH  (cytosol)
   Genes: (E_fasciculatus_M_contig77_17307_1) or (E_fasciculatus_M_contig370_11687_1) or (E_fasciculatus_M_contig233_7847_1) or (E_fasciculatus_M_contig1_441_1) or (E_fasciculatus_M_contig127_2457_1) or (E_fasciculatus_M_contig40_12532_1) or (E_fasciculatus_M_contig2_6486_1) or (E_fasciculatus_M_contig127_2457_1 and E_fasciculatus_M_contig40_12532_1)

3. ATP:3-phospho-D-glycerate 1-phosphotransferase
   ATP + 3-phospho-D-glycerate ⇌ 3-phospho-D-glyceroyl phosphate + ADP  (cytosol)
   Genes: (E_fasciculatus_M_contig19_5900_1 and E_fasciculatus_M_contig41_12658_1) or (E_fasciculatus_M_contig1_468_1 and E_fasciculatus_M_contig1_354_1 and E_fasciculatus_M_contig1_355_1) or (E_fasciculatus_M_contig10_566_1) or (E_fasciculatus_M_contig12_2077_1) or (E_fasciculatus_M_contig1_468_1) or (E_fasciculatus_M_contig58_15007_1) or (E_fasciculatus_M_contig4_12412_1) or (E_fasciculatus_M_contig41_12658_1) or (E_fasciculatus_M_contig19_5900_1) or (E_fasciculatus_M_contig18_5405_1) or (E_fasciculatus_M_contig1_355_1) or (E_fasciculatus_M_contig58_15008_1) or (E_fasciculatus_M_contig58_15008_1 and E_fasciculatus_M_contig58_15007_1)

4. fructose 1,6-bisphosphate 1-phosphatase
   β-D-fructofuranose 1,6-bisphosphate + H2O → β-D-fructofuranose 6-phosphate + phosphate  (cytosol)
   Genes: (E_fasciculatus_M_contig1_401_1) or (E_fasciculatus_M_contig2_6386_1) or (E_fasciculatus_M_contig55_14704_1) or (E_fasciculatus_M_contig56_14796_1) or (E_fasciculatus_M_contig7_16602_1) or (E_fasciculatus_M_contig192_6023_1) or (E_fasciculatus_M_contig55_14704_1 and E_fasciculatus_M_contig1_401_1) or (E_fasciculatus_M_contig45_13312_1) or (E_fasciculatus_M_contig14_3374_1)

5. beta-D-Glucose 6-phosphate ketol-isomerase
   α-D-glucose 6-phosphate ⇌ β-D-fructofuranose 6-phosphate  (cytosol)
   Genes: (E_fasciculatus_M_contig260_8786_1) or (E_fasciculatus_M_contig194_6093_1) or (E_fasciculatus_M_contig253_8492_1)